optic atrophy 3
Mus musculus, Rat Genome Database disease ontology annotations

An optic atrophy characterized by optic atrophy and cataract that has material basis in heterozygous mutation in the OPA3 gene on chromosome 19q13.32.

Identifier: DOID:0111433
Synonyms: ADOAC; autosomal dominant optic atrophy type 3; OPA3; OPA3, autosomal dominant; optic atrophy 3, autosomal dominant; optic atrophy 3 with cataract
Parent terms: is a autosomal dominant disease; is a cataract; is a Hereditary Optic Atrophies
Evidence codes: ISO sequence orthology

Genes annotated directly (1):
- Opa3 (optic atrophy 3): ISO from CTD; ISO from OMIM; ISO from ClinVar PMID:13703570
